A KEGG organism pathway
Organism: Artibeus jamaicensis (Jamaican fruit-eating bat) (Eukaryotes > Animals > Mammals > Chiroptera)
Projected from a reference pathway through KEGG orthologs, so not all of it need apply to this organism.

Reactions:
* Phosphatidylcholine => Linoleate. Phosphatidylcholine + H2O <=> 1-Acyl-sn-glycero-3-phosphocholine + Linoleate (R07064, EC 3.1.1.4). Catalysed by secretory phospholipase A2: PLA2G12B (119038110), PLA2G2E (119045373), PLA2G2D (119045393), PLA2G2A (119045394), PLA2G5 (119045395), PLA2G2C (119045396), PLA2G2F (119045409), PLA2G10 (119046270), PLA2G12A (119057353), PLA2G1B (119057473), PLA2G3 (119064915); phospholipase B1, membrane-associated: PLB1 (119050449); cytosolic phospholipase A2: PLA2G4A (119059728), PLA2G4B (119061268), PLA2G4E (119061284), PLA2G4F (119061309), PLA2G4D (119061310); calcium-independent phospholipase A2: PLA2G6 (119060262); HRAS-like suppressor 3: 119045505.
* Linoleate => (9Z,11E)-(13S)-13-Hydroperoxyoctadeca-9,11-dienoic acid. Linoleate + Oxygen <=> (9Z,11E)-(13S)-13-Hydroperoxyoctadeca-9,11-dienoic acid (R03626, EC 1.13.11.33). Catalysed by arachidonate 15-lipoxygenase: ALOX15 (119043192).
* Linoleate => 9(10)-EpOME. Linoleate + Oxygen + NADPH + H+ <=> 9(10)-EpOME + NADP+ + H2O (R07055, EC 1.14.14.1, 1.14.14.-). Catalysed by cytochrome P450 family 1 subfamily A2: 119046569; cytochrome P450 family 2 subfamily C: 119064549; cytochrome P450 family 2 subfamily E1: 119059516; cytochrome P450 family 2 subfamily J: 119042498.
* Linoleate => 12(13)-EpOME. Linoleate + Oxygen + NADPH + H+ <=> 12(13)-EpOME + NADP+ + H2O (R07056, EC 1.14.14.1, 1.14.14.-). Catalysed by cytochrome P450 family 1 subfamily A2: 119046569; cytochrome P450 family 2 subfamily C: 119064549; cytochrome P450 family 2 subfamily E1: 119059516; cytochrome P450 family 2 subfamily J: 119042498.

Name of this pathway: Linoleic acid metabolism - Artibeus jamaicensis (Jamaican fruit-eating bat)
KEGG pathway ajm00591
Class: Metabolism > Lipid metabolism
